Lj3g3v1739270 targets
Lotus japonicus, PlantRegMap

Method: promoter motif matches that lie in conserved elements or pass the FunTFBS conservation filter

Targets with a functional binding site (FunTFBS) (263):
Lj0g3v0000049, Lj0g3v0000059, Lj0g3v0010969, Lj0g3v0010989, Lj0g3v0034059, Lj0g3v0039129, Lj0g3v0055289, Lj0g3v0059339, Lj0g3v0060079, Lj0g3v0065099, Lj0g3v0071879, Lj0g3v0075789, Lj0g3v0081799, Lj0g3v0083779, Lj0g3v0096849, Lj0g3v0099329, Lj0g3v0100739, Lj0g3v0103379, Lj0g3v0104339, Lj0g3v0107249, Lj0g3v0112069, Lj0g3v0117979, Lj0g3v0117989, Lj0g3v0127159, Lj0g3v0132059,
Lj0g3v0140699, Lj0g3v0142839, Lj0g3v0143619, Lj0g3v0150339, Lj0g3v0158299, Lj0g3v0158309, Lj0g3v0159519, Lj0g3v0170539, Lj0g3v0173579, Lj0g3v0180709, Lj0g3v0184539, Lj0g3v0184549, Lj0g3v0186939, Lj0g3v0188129, Lj0g3v0189859, Lj0g3v0195859, Lj0g3v0199849, Lj0g3v0206689, Lj0g3v0210939, Lj0g3v0212359, Lj0g3v0223069, Lj0g3v0223079, Lj0g3v0228359, Lj0g3v0248559, Lj0g3v0253319,
Lj0g3v0253329, Lj0g3v0253339, Lj0g3v0257179, Lj0g3v0262729, Lj0g3v0263559, Lj0g3v0263569, Lj0g3v0264109, Lj0g3v0270659, Lj0g3v0272739, Lj0g3v0282109, Lj0g3v0292659, Lj0g3v0305269, Lj0g3v0311789, Lj0g3v0319079, Lj0g3v0322559, Lj0g3v0324699, Lj0g3v0325459, Lj0g3v0337689, Lj0g3v0342199, Lj0g3v0342649, Lj0g3v0344789, Lj0g3v0350989, Lj0g3v0354569, Lj0g3v0358599, Lj0g3v0362219,
Lj0g3v0362759, Lj1g3v0112700, Lj1g3v0410130, Lj1g3v0410140, Lj1g3v0415130, Lj1g3v0489000, Lj1g3v0489020, Lj1g3v0627540, Lj1g3v0826050, Lj1g3v0873000, Lj1g3v1147540, Lj1g3v1147550, Lj1g3v1316900, Lj1g3v1316930, Lj1g3v1316940, Lj1g3v1387030, Lj1g3v1486360, Lj1g3v1559010, Lj1g3v1598120, Lj1g3v1648870, Lj1g3v1731270, Lj1g3v1810060, Lj1g3v1816680, Lj1g3v1819850, Lj1g3v1899580,
Lj1g3v2038790, Lj1g3v2063260, Lj1g3v2065420, Lj1g3v2280630, Lj1g3v2372290, Lj1g3v2377980, Lj1g3v2581080, Lj1g3v2922850, Lj1g3v2922890, Lj1g3v3022320, Lj1g3v3023740, Lj1g3v3102660, Lj1g3v3330620, Lj1g3v3343880, Lj1g3v3443750, Lj1g3v3476140, Lj1g3v3477210, Lj1g3v3478240, Lj1g3v3975580, Lj1g3v4058630, Lj1g3v4081810, Lj1g3v4081820, Lj1g3v4129300, Lj1g3v4289000, Lj1g3v4289010,
Lj1g3v4316380, Lj1g3v4467830, Lj1g3v4579420, Lj1g3v4703010, Lj1g3v4863070, Lj1g3v4902140, Lj1g3v4921060.3, Lj1g3v5020840, Lj1g3v5062670, Lj2g3v0435510, Lj2g3v0632130, Lj2g3v0636330, Lj2g3v0661390, Lj2g3v1080730, Lj2g3v1252520, Lj2g3v1391600, Lj2g3v1437160, Lj2g3v1550410, Lj2g3v1728900, Lj2g3v1728910, Lj2g3v1757060, Lj2g3v2001540, Lj2g3v2002380, Lj2g3v2414770, Lj2g3v2599940,
Lj2g3v2610970, Lj2g3v2843640, Lj2g3v2971700, Lj2g3v3022930, Lj2g3v3106180, Lj3g3v0129260, Lj3g3v0323350, Lj3g3v0420610, Lj3g3v0421680, Lj3g3v0423840, Lj3g3v0423850, Lj3g3v0423860, Lj3g3v0423870, Lj3g3v0427280, Lj3g3v0428850, Lj3g3v0662790, Lj3g3v0681700, Lj3g3v0719960, Lj3g3v0755780, Lj3g3v0797410, Lj3g3v0824710, Lj3g3v1132380, Lj3g3v1296980, Lj3g3v1617190, Lj3g3v2212500,
Lj3g3v2212500.2, Lj3g3v2225730, Lj3g3v2658850, Lj3g3v2658860, Lj3g3v2745080, Lj3g3v2838420, Lj3g3v2995640, Lj3g3v3006410, Lj3g3v3200800, Lj3g3v3313890, Lj3g3v3465510, Lj3g3v3689940, Lj3g3v3754400, Lj4g3v0340950, Lj4g3v0385840, Lj4g3v0435290, Lj4g3v0472940, Lj4g3v0486190, Lj4g3v0586760, Lj4g3v0619940, Lj4g3v0685320, Lj4g3v0880240, Lj4g3v0911410, Lj4g3v0913490, Lj4g3v0938840,
Lj4g3v1289550, Lj4g3v1389290, Lj4g3v1684360, Lj4g3v1759390, Lj4g3v1936580, Lj4g3v1969860, Lj4g3v2263880, Lj4g3v2267370, Lj4g3v2267380, Lj4g3v2296130, Lj4g3v2298220, Lj4g3v2351040, Lj4g3v2523910, Lj4g3v2800420, Lj4g3v2858510, Lj4g3v3099440, Lj4g3v3099450, Lj4g3v3115030, Lj5g3v0238150, Lj5g3v0473570, Lj5g3v0473580, Lj5g3v0506930, Lj5g3v0659760, Lj5g3v0670160, Lj5g3v0841320,
Lj5g3v1014920, Lj5g3v1118430, Lj5g3v1415370, Lj5g3v1550020, Lj5g3v1697670, Lj5g3v1697680, Lj5g3v1774610, Lj5g3v1793350, Lj5g3v1794700, Lj5g3v2013770, Lj5g3v2027210, Lj5g3v2045470, Lj5g3v2046070, Lj5g3v2112240, Lj5g3v2113490, Lj5g3v2193900, Lj5g3v2289040, Lj6g3v0057780, Lj6g3v0412680, Lj6g3v1093300, Lj6g3v1093440, Lj6g3v1319720, Lj6g3v1491430, Lj6g3v1538070, Lj6g3v1559320,
Lj6g3v1721640, Lj6g3v1742790, Lj6g3v1786790, Lj6g3v1826350, Lj6g3v1886550, Lj6g3v1886560, Lj6g3v1918250, Lj6g3v2017530, Lj6g3v2043200, Lj6g3v2218370, Lj6g3v2222130, Lj6g3v2256790, Lj6g3v2258840

Targets with a motif in a conserved element (343):
Lj0g3v0334189, Lj2g3v1337460, Lj0g3v0303629, Lj3g3v0850570, Lj1g3v5010660, Lj0g3v0332069, Lj5g3v1003810, Lj1g3v2063200, Lj0g3v0282449, Lj0g3v0360149, Lj0g3v0323599, Lj0g3v0324809, Lj0g3v0307089, Lj0g3v0269599, Lj0g3v0343199, Lj0g3v0335099, Lj0g3v0298849, Lj1g3v0116660, Lj3g3v2039900, Lj4g3v1659950, Lj3g3v2476580, Lj4g3v1151760, Lj1g3v4717470, Lj0g3v0289789, Lj0g3v0339389,
Lj0g3v0175819, Lj0g3v0350639, Lj1g3v1965120, Lj0g3v0341119, Lj0g3v0360189, Lj0g3v0346939, Lj4g3v2141360, Lj3g3v3338330, Lj5g3v2029660, Lj4g3v2172980, Lj2g3v3413440, Lj0g3v0324259, Lj5g3v0724730, Lj0g3v0348099, Lj0g3v0336819, Lj0g3v0329039, Lj3g3v1855530, Lj0g3v0303089, Lj0g3v0352589, Lj0g3v0362089, Lj2g3v0126220, Lj0g3v0003589, Lj1g3v4955230, Lj0g3v0353059, Lj6g3v0390140,
Lj0g3v0306799, Lj5g3v0471400, Lj1g3v4764690, Lj4g3v3111700, Lj0g3v0333599, Lj0g3v0333409, Lj0g3v0349669, Lj0g3v0357499, Lj0g3v0003559, Lj0g3v0301949, Lj0g3v0315119, Lj2g3v2002690, Lj0g3v0300959, Lj0g3v0352559, Lj0g3v0303049, Lj1g3v4578560, Lj0g3v0003599, Lj1g3v4575260, Lj4g3v0424250, Lj0g3v0332789, Lj1g3v1788080, Lj1g3v1686800, Lj2g3v2002700, Lj1g3v2512570, Lj0g3v0318479,
Lj0g3v0297149, Lj0g3v0311899, Lj0g3v0292189, Lj0g3v0340729, Lj4g3v2140200, Lj3g3v2172710, Lj0g3v0257439, Lj0g3v0327849, Lj0g3v0154849, Lj0g3v0355579, Lj0g3v0362529, Lj0g3v0214579, Lj0g3v0360179, Lj0g3v0344169, Lj0g3v0003699, Lj2g3v1499390, Lj2g3v1691070, Lj0g3v0342969, Lj0g3v0324839, Lj0g3v0339969, Lj1g3v3076180, Lj0g3v0186669, Lj0g3v0191139, Lj0g3v0363769, Lj0g3v0360429,
Lj0g3v0337989, Lj0g3v0309709, Lj0g3v0364079, Lj4g3v3081750, Lj1g3v2418700, Lj2g3v1425540, Lj0g3v0114109, Lj0g3v0329429, Lj0g3v0332769, Lj0g3v0340739, Lj4g3v2526060, Lj1g3v4575250, Lj2g3v2291670, Lj0g3v0082729, Lj0g3v0337289, Lj1g3v4765120, Lj1g3v3477190, Lj0g3v0308299, Lj0g3v0337769, Lj0g3v0349969, Lj6g3v1692430, Lj0g3v0221479, Lj4g3v0831020, Lj0g3v0345359, Lj0g3v0332779,
Lj0g3v0349729, Lj0g3v0073779, Lj5g3v1498100, Lj0g3v0299809, Lj0g3v0347999, Lj0g3v0317919, Lj5g3v1988690, Lj0g3v0003579, Lj5g3v2258540, Lj0g3v0333929, Lj1g3v2964780, Lj0g3v0083509, Lj2g3v1495070, Lj0g3v0352529, Lj5g3v1602290, Lj4g3v1414210, Lj0g3v0260179, Lj0g3v0336569, Lj2g3v2843760, Lj0g3v0318449, Lj0g3v0293029, Lj0g3v0049109, Lj0g3v0291689, Lj0g3v0274529, Lj0g3v0323009,
Lj0g3v0347749, Lj0g3v0204389, Lj0g3v0343339, Lj0g3v0305289, Lj3g3v2517630, Lj0g3v0332079, Lj1g3v1526260, Lj0g3v0361019, Lj0g3v0325229, Lj0g3v0311029, Lj0g3v0303619, Lj0g3v0289799, Lj0g3v0011729, Lj0g3v0361009, Lj2g3v1468400, Lj1g3v2808070, Lj2g3v0126210, Lj0g3v0333469, Lj1g3v0998710, Lj1g3v4483430, Lj0g3v0079989, Lj5g3v1003620, Lj0g3v0350649, Lj2g3v3071910, Lj0g3v0362979,
Lj0g3v0119709, Lj0g3v0350709, Lj0g3v0327499, Lj0g3v0346729, Lj0g3v0324799, Lj5g3v0065660, Lj0g3v0344079, Lj5g3v1602320, Lj1g3v1465210, Lj0g3v0331679, Lj0g3v0328149, Lj4g3v0450340, Lj0g3v0289709, Lj0g3v0340609, Lj0g3v0356719, Lj1g3v4765110, Lj0g3v0360439, Lj0g3v0289369, Lj5g3v2013830, Lj0g3v0270089, Lj0g3v0140849, Lj0g3v0227049, Lj0g3v0355569, Lj0g3v0165889, Lj4g3v0486250,
Lj1g3v0948720, Lj0g3v0070719, Lj0g3v0325379, Lj2g3v2647220, Lj0g3v0298439, Lj0g3v0059389, Lj0g3v0267349, Lj6g3v1934040, Lj1g3v3024170, Lj3g3v0460910, Lj0g3v0334199, Lj0g3v0364209, Lj0g3v0325219, Lj0g3v0364179, Lj3g3v1680470, Lj3g3v2987120, Lj2g3v1415080, Lj0g3v0326089, Lj0g3v0289579, Lj0g3v0341719, Lj1g3v4849490, Lj0g3v0360159, Lj0g3v0319849, Lj3g3v2769480, Lj0g3v0355859,
Lj0g3v0352519, Lj4g3v2895420, Lj1g3v4483640, Lj2g3v1705470, Lj0g3v0327829, Lj0g3v0361969, Lj0g3v0227039, Lj0g3v0272519, Lj0g3v0325009, Lj0g3v0295759, Lj1g3v1478290, Lj0g3v0312169, Lj3g3v1010900, Lj1g3v3465980, Lj3g3v2664380, Lj0g3v0314839, Lj0g3v0301389, Lj1g3v3381380, Lj2g3v1902120, Lj0g3v0152399, Lj0g3v0212309, Lj0g3v0291439, Lj3g3v2062690, Lj0g3v0278009, Lj0g3v0062149,
Lj2g3v1613140, Lj0g3v0358769, Lj0g3v0324459, Lj1g3v4865380, Lj1g3v4694290, Lj0g3v0358189, Lj0g3v0332819, Lj2g3v2646170, Lj1g3v0749150, Lj1g3v2534820, Lj0g3v0306039, Lj0g3v0348009, Lj0g3v0332809, Lj0g3v0164159, Lj2g3v0621850, Lj0g3v0307869, Lj0g3v0332829, Lj0g3v0198619, Lj0g3v0295839, Lj0g3v0326789, Lj0g3v0217229, Lj0g3v0288919, Lj0g3v0288979, Lj6g3v1126380, Lj1g3v1787660,
Lj0g3v0319509, Lj0g3v0341029, Lj0g3v0312379, Lj0g3v0347819, Lj0g3v0289009, Lj0g3v0336729, Lj0g3v0330579, Lj5g3v0123230, Lj6g3v1126390, Lj4g3v1512520, Lj0g3v0310799, Lj5g3v2056280, Lj0g3v0319259, Lj0g3v0357519, Lj0g3v0353239, Lj0g3v0299409, Lj0g3v0297039, Lj0g3v0267339, Lj0g3v0319359, Lj1g3v4955240, Lj4g3v1327430, Lj2g3v0345060, Lj0g3v0325349, Lj4g3v2214800, Lj0g3v0148399,
Lj0g3v0319819, Lj6g3v0635240, Lj0g3v0003629, Lj1g3v2811580, Lj0g3v0308289, Lj0g3v0312179, Lj0g3v0003619, Lj0g3v0329409, Lj0g3v0056779, Lj0g3v0362099, Lj0g3v0308209, Lj0g3v0358099, Lj0g3v0258009, Lj0g3v0298479, Lj0g3v0343739, Lj0g3v0005399, Lj3g3v0002140, Lj1g3v4864310, Lj0g3v0323339, Lj0g3v0345719, Lj3g3v1015510, Lj0g3v0290659, Lj0g3v0305249, Lj3g3v2341000, Lj0g3v0312729,
Lj0g3v0317129, Lj2g3v1757360, Lj1g3v1810070, Lj0g3v0358069, Lj2g3v1451700, Lj3g3v0459900, Lj0g3v0047999, Lj0g3v0335969, Lj0g3v0295479, Lj0g3v0290099, Lj0g3v0307149, Lj3g3v1680410, Lj1g3v4864280, Lj0g3v0217419, Lj0g3v0179009, Lj5g3v1815210, Lj5g3v1014710, Lj0g3v0359769
